UDP-N-acetyl-alpha-D-glucosamine biosynthesis in Lentibacillus persicus

Class: Nucleotide-sugar biosynthesis. Proteins placed by automatic annotation (unreviewed entries).

Sub-pathway: UDP-N-acetyl-alpha-D-glucosamine from N-acetyl-alpha-D-glucosamine 1-phosphate
Step 1 of 1: UDP-N-acetylglucosamine diphosphorylase (EC 2.7.7.23); glucosamine-1-phosphate N-acetyltransferase (EC 2.3.1.157). Genes: glmU (SAMN05216238_103325, A0A1I1UTL6)
  N-acetyl-alpha-D-glucosamine 1-phosphate + UTP + H(+) = UDP-N-acetyl-alpha-D-glucosamine + diphosphate [RHEA:13509]
  alpha-D-glucosamine 1-phosphate + acetyl-CoA = N-acetyl-alpha-D-glucosamine 1-phosphate + CoA + H(+) [RHEA:13725]
